Organism: Danio rerio

Inferred computationally, by protein orthology, from the curated human pathway; names of forms and residue numbers follow that pathway's proteins.

Steps:

Reaction 1: Trace amine-associated receptors can bind trace amines
PEA [extracellular region] + Trace amine-associated receptor [plasma membrane] → Trace amine-associated receptor:PEA [plasma membrane]
Where:
  PEA = 2-phenylethylamine
  Trace amine-associated receptor = any of taar10a, Homologues of TAAR2, Homologues of TAAR3, taar13c(1-337), Homologues of TAAR6, Homologues of TAAR8, Homologues of TAAR9
  Homologues of TAAR2 = any of taar12f(1-351), taar12c(1-351), taar12i(1-351), taar12j(1-351), taar12h(1-351), taar12e(1-351), taar12g(1-351), taar12a(1-351), taar12b(1-351)
  Homologues of TAAR3 = any of taar12f(1-343), taar12c(1-343), taar12i(1-343), taar12j(1-343), taar12h(1-343), taar12e(1-343), taar12g(1-343), taar12a(1-343), taar12b(1-343)
  Homologues of TAAR6 = any of taar19d(1-345), taar20q(1-345), TAAR6, taar14h(1-345), F1QRS2(1-345), taar16g(1-345), taar20c1(1-345), H0WET4(1-345), taar13c(1-345), taar15(1-345), taar13b(1-345), taar14a(1-345), taar14l(1-345), taar14b(1-345), taar14f(1-345), taar14g(1-345), taar14e(1-345), taar14d(1-345)
  Homologues of TAAR8 = any of taar19d(1-342), taar20q(1-342), TAAR8, taar14h(1-342), F1QRS2(1-342), taar16g(1-342), taar20c1(1-342), H0WET4(1-342), taar13c(1-342), taar15(1-342), taar13b(1-342), taar14a(1-342), taar14l(1-342), taar14b(1-342), taar14f(1-342), taar14g(1-342), taar14e(1-342), taar14d(1-342)
  Homologues of TAAR9 = any of taar19d(1-348), taar20q(1-348), TAAR9, taar14h(1-348), F1QRS2(1-348), taar16g(1-348), taar20c1(1-348), H0WET4(1-348), taar13c(1-348), taar15(1-348), taar13b(1-348), taar14a(1-348), taar14l(1-348), taar14b(1-348), taar14f(1-348), taar14g(1-348), taar14e(1-348), taar14d(1-348)
  Trace amine-associated receptor:PEA = complex of PEA, Trace amine-associated receptor
References, PMID: 15718104, 17218486, 11459929, 11723224

Participating genes (sub-pathways included) (67): A0A0R4IIY1, A0A2R8QAB2, A0A2R8QBL8, A0A8M3B093, F1QL67, F1QLK8, F1QRS2, F1QZ22, F1RCS3, H0WET4, H0WF96, LOC100334962, Q5QNP8, Q5QNP9, Q5QNQ1, adra1aa, adra1d, adra2a, adra2b, adra2c, adrb1, adrb2a, adrb3a, chrm2a, chrm3a, chrm4a, chrm5a, drd1a, drd1b, drd2b, drd3, drd4b, drd7, hrh2a, htr1aa, htr1b, htr1d, htr1fa, htr2b, htr2cl1, htr5aa, htr7a, taar10a, taar12a, taar12b, taar12c, taar12e, taar12f, taar12g, taar12h, taar12i, taar12j, taar13b, taar13c, taar14a, taar14b, taar14d, taar14e, taar14f, taar14g, taar14h, taar14l, taar15, taar16g, taar19d, taar20c1, taar20q

Pathway: Amine ligand-binding receptors
Reactome R-DRE-375280

Part of: Class A/1 (Rhodopsin-like receptors)
Sub-pathways:
- Histamine receptors
- Dopamine receptors
- Muscarinic acetylcholine receptors
- Adrenoceptors
- Serotonin receptors

References, PMID: 17897004, 7938162, 17073660, 9311023, 11459929, 15148138